Phospholipid metabolism in Wenxinia marina DSM 24838

Class: Lipid metabolism. Proteins placed by automatic annotation (unreviewed entries).

Member: acyl phosphate:glycerol-3-phosphate acyltransferase (EC 2.3.1.275). Genes: plsY (Wenmar_00730, A0A0D0Q7D9)
  an acyl phosphate + sn-glycerol 3-phosphate = a 1-acyl-sn-glycero-3-phosphate + phosphate [RHEA:34075]
Member: phosphate acyltransferase (EC 2.3.1.274). Genes: plsX (Wenmar_03595, A0A0D0NHP0)
  a fatty acyl-[ACP] + phosphate = an acyl phosphate + holo-[ACP] [RHEA:42292]
